A KEGG organism pathway
Organism: Ochotona princeps (American pika) (Eukaryotes > Animals > Mammals > Lagomorpha)
Derived from the reference map by orthology, which does not show that the pathway is active here.

## Interactions and regulation (reference wiring, genes placed by orthology)
- Key: -> activation, -| inhibition, => induced expression, =| repressed expression, --- binding, -+- dissociation, ..> indirect effect, -/- lost interaction, ... state change.
- Triiodothyronine -| PRKAA2 group (PRKAA2, PRKAA1, PRKAB2, PRKAB1, PRKAG1, PRKAG3, PRKAG2, 101525509 [PRKAA]) (indirect effect)
- PRKAA2 group -| L-Noradrenaline (indirect effect)
- L-Noradrenaline -> ADRB3
- ADRB3 -> 101526074 [GNAS]
- 101526074 [GNAS] -> ADCY1 group (ADCY1, ADCY2, ADCY3, ADCY4, ADCY5, ADCY6, ADCY7, ADCY8, ADCY9, 101523050 [ADCY10])
- ADCY1 group -> 3',5'-Cyclic AMP
- 3',5'-Cyclic AMP -> PRKACA/PRKACB/101525119 [PKA]
- PRKACA/PRKACB/101525119 [PKA] -> PLIN1; LIPE; CREB1 group (CREB1, CREB3L4, CREB3L2, CREB3L1, CREB3, CREB3L3, CREB5); KDM3B/KDM3A; MAP3K5 (phosphorylation)
- MAP3K5 -> MAP2K3 (phosphorylation)
- MAP2K3 -> MAPK11 group (MAPK11, MAPK12, MAPK14, MAPK13) (phosphorylation)
- MAPK11 group -> PPARGC1A; ATF2 (phosphorylation)
- PPARGC1A => UCP1
- ATF2 => PPARGC1A; FGF21; ZNF516; UCP1
- ZNF516 --- KDM1A
- KDM3B/KDM3A --- SMARCA4 group (SMARCA4, SMARCA2, SMARCB1, SMARCC2, SMARCC1, SMARCD1, SMARCD2, SMARCD3, SMARCE1, ACTG1, ACTB, ACTL6A, ACTL6B, ARID1A, ARID1B, DPF1, DPF3); PPARG
- KDM3B/KDM3A => UCP1
- SMARCA4 group --- PPARG
- CREB1 group => ZNF516; UCP1
- PLIN1 ..> LIPE
- Anandamide -> CNR1
- CNR1 -| ADCY1 group
- 2-Arachidonoylglycerol -> CNR1
- PRDM16 --- ZNF516; KDM1A
- Nicotine -| PRKAA2 group (indirect effect)
- Estradiol-17beta -| PRKAA2 group (indirect effect)
- GCG -| PRKAA2 group (indirect effect)
- 101534077 [BMP8] -| PRKAA2 group (indirect effect)
- Fatty acid -> UCP1
- FGF21 -> FGFR1
- FGFR1 -> FRS2
- FRS2 -> GRB2
- GRB2 -> SOS2/SOS1
- SOS2/SOS1 -> HRAS/KRAS/NRAS
- HRAS/KRAS/NRAS -> RPS6KA6 group (RPS6KA6, RPS6KA1, RPS6KA2, RPS6KA3) (indirect effect)
- RPS6KA6 group -| TSC1/TSC2 (phosphorylation)
- TSC1/TSC2 -| RHEB
- RHEB -> RPTOR; MTOR; MLST8
- MTOR --- MLST8
- MTOR -> RPS6KB2/RPS6KB1 (phosphorylation)
- RPS6KB2/RPS6KB1 -> RPS6 (phosphorylation)
- RPS6 => UCP1; FGF21
- RPTOR --- MTOR
- KLB --- FGFR1
- NPR1 -> 3',5'-Cyclic GMP
- 3',5'-Cyclic GMP -> PRKG1/PRKG2
- PRKG1/PRKG2 -> PLIN1; LIPE; MAPK11 group (phosphorylation)
- AKT1S1 -| RPTOR; MTOR

## Genes
- SDHA (101533139): succinate dehydrogenase [ubiquinone] flavoprotein subunit, mitochondrial isoform X1 [K00234; EC 1.3.5.1]
- SDHB (101521494): succinate dehydrogenase [ubiquinone] iron-sulfur subunit, mitochondrial isoform X1 [K00235; EC 1.3.5.1]
- 101526415: LOW QUALITY PROTEIN: succinate dehydrogenase [ubiquinone] iron-sulfur subunit, mitochondrial-like [K00235; EC 1.3.5.1]
- SDHC (101517745): succinate dehydrogenase cytochrome b560 subunit, mitochondrial isoform X1 [K00236]
- SDHD (101518296): succinate dehydrogenase [ubiquinone] cytochrome b small subunit, mitochondrial isoform X1 [K00237]
- 101520130: cytochrome b-c1 complex subunit Rieske, mitochondrial [K00411; EC 7.1.1.8]
- 101530924: LOW QUALITY PROTEIN: cytochrome b-c1 complex subunit Rieske, mitochondrial-like [K00411; EC 7.1.1.8]
- CYTB (2717279): cytochrome b [K00412]
- 101524542: ubiquinol-cytochrome c reductase cytochrome c1 subunit [K00413]
- 101520891: cytochrome b-c1 complex subunit 1, mitochondrial [K00414]
- 101526896: cytochrome b-c1 complex subunit 2, mitochondrial [K00415]
- 101525568: ubiquinol-cytochrome c reductase subunit 6 [K00416]
- 101517708: ubiquinol-cytochrome c reductase subunit 7 [K00417]
- 101525514: ubiquinol-cytochrome c reductase subunit 8 [K00418]
- 101519452: ubiquinol-cytochrome c reductase subunit 9 [K00419]
- 101533286: ubiquinol-cytochrome c reductase subunit 10 [K00420]
- MGLL (101520808): monoglyceride lipase isoform X1 [K01054; EC 3.1.1.23]
- ACSL6 (101521558): long-chain-fatty-acid--CoA ligase 6 isoform X1 [K01897; EC 6.2.1.3]
- ACSL5 (101526384): long-chain-fatty-acid--CoA ligase 5 [K01897; EC 6.2.1.3]
- ACSL3 (101528909): long-chain-fatty-acid--CoA ligase 3 isoform X1 [K01897; EC 6.2.1.3]
- ACSL4 (101529210): long-chain-fatty-acid--CoA ligase 4 isoform X2 [K01897; EC 6.2.1.3]
- ACSL1 (101531065): long-chain-fatty-acid--CoA ligase 1 isoform X1 [K01897; EC 6.2.1.3]
- ATP8 (2717273): ATP synthase F0 subunit 8 [K02125]
- ATP6 (2717272): ATP synthase F0 subunit 6 [K02126]
- ATP5PB (101516574): ATP synthase F(0) complex subunit B1, mitochondrial [K02127]
- ATP5MC3 (101525871): ATP synthase F(0) complex subunit C3, mitochondrial [K02128]
- ATP5MC2 (101530685): ATP synthase F(0) complex subunit C2, mitochondrial [K02128]
- ATP5MC1 (101534974): ATP synthase F(0) complex subunit C1, mitochondrial [K02128]
- 118760177: ATP synthase F(0) complex subunit C1, mitochondrial-like [K02128]
- ATP5ME (101516082): F-type H+-transporting ATPase subunit e [K02129]
- ATP5MF (105942579): F-type H+-transporting ATPase subunit f [K02130]
- ATP5PF (101520104): ATP synthase-coupling factor 6, mitochondrial [K02131]
- ATP5F1A (101533393): ATP synthase subunit alpha, mitochondrial isoform X1 [K02132]
- ATP5F1B (101523449): ATP synthase subunit beta, mitochondrial [K02133; EC 7.1.2.2]
- ATP5F1D (101535571): ATP synthase subunit delta, mitochondrial [K02134]
- ATP5F1E (101526564): ATP synthase subunit epsilon, mitochondrial [K02135]
- ATP5F1C (101532542): ATP synthase subunit gamma, mitochondrial isoform X1 [K02136]
- ATP5PO (101528978): ATP synthase subunit O, mitochondrial [K02137]
- ATP5PD (101534009): ATP synthase subunit d, mitochondrial isoform X2 [K02138]
- ATP5MG (101530367): F-type H+-transporting ATPase subunit g [K02140]
- 101531015: F-type H+-transporting ATPase subunit g [K02140]
- COX1 (2717275): cytochrome c oxidase subunit I [K02256; EC 7.1.1.9]
- 101529893: protoheme IX farnesyltransferase, mitochondrial [K02257; EC 2.5.1.141]
- 101518243: cytochrome c oxidase assembly protein subunit 11 [K02258]
- COX15 (101532752): cytochrome c oxidase assembly protein COX15 homolog isoform X2 [K02259; EC 1.17.99.9]
- 105942642: cytochrome c oxidase assembly protein subunit 17 [K02260]
- COX2 (2717276): cytochrome c oxidase subunit II [K02261]
- COX3 (2717277): cytochrome c oxidase subunit III [K02262]
- 101526158: cytochrome c oxidase subunit 4 [K02263]
- 101530187: cytochrome c oxidase subunit 4 [K02263]
- 101529724: cytochrome c oxidase subunit 5a [K02264]
- 101535381: cytochrome c oxidase subunit 5b [K02265]
- 101519777: cytochrome c oxidase subunit 6a [K02266]
- 101522576: cytochrome c oxidase subunit 6a [K02266]
- 101531621: cytochrome c oxidase subunit 6b [K02267]
- 105942350: cytochrome c oxidase subunit 6b [K02267]
- 101523181: cytochrome c oxidase subunit 6c [K02268]
- 101519096: cytochrome c oxidase subunit 7a [K02270]
- 101521399: cytochrome c oxidase subunit 7a [K02270]
- 101523277: cytochrome c oxidase subunit 7a [K02270]
- 101524628: cytochrome c oxidase subunit 7a [K02270]
- 101524631: cytochrome c oxidase subunit 7a [K02270]
- 101528179: cytochrome c oxidase subunit 7a [K02270]
- 101529489: cytochrome c oxidase subunit 7a [K02270]
- COX7A2L (101536738): cytochrome c oxidase subunit 7a [K02270]
- 101517779: cytochrome c oxidase subunit 7b [K02271]
- 101519995: cytochrome c oxidase subunit 7b [K02271]
- 101529981: cytochrome c oxidase subunit 7b [K02271]
- 101533664: cytochrome c oxidase subunit 7b [K02271]
- 101535821: cytochrome c oxidase subunit 7b [K02271]
- 101526542: cytochrome c oxidase subunit 7c [K02272]
- 101535108: cytochrome c oxidase subunit 7c [K02272]
- 105941765: cytochrome c oxidase subunit 7c [K02272]
- 101522590: cytochrome c oxidase subunit 8 [K02273]
- 101536307: cytochrome c oxidase subunit 8 [K02273]
- HRAS (101531636): GTPase HRas [K02833]
- RPS6 (101529521): 40S ribosomal protein S6 [K02991]
- SOS2 (101525349): son of sevenless homolog 2 isoform X1 [K03099]
- SOS1 (101534610): son of sevenless homolog 1 isoform X1 [K03099]
- ND1 (2717280): NADH dehydrogenase subunit 1 [K03878; EC 7.1.1.2]
- ND2 (2717281): NADH dehydrogenase subunit 2 [K03879; EC 7.1.1.2]
- ND3 (2717278): NADH dehydrogenase subunit 3 [K03880; EC 7.1.1.2]
- ND4 (2717282): NADH dehydrogenase subunit 4 [K03881; EC 7.1.1.2]
- ND4L (2717283): NADH dehydrogenase subunit 4L [K03882; EC 7.1.1.2]
- ND5 (2717284): NADH dehydrogenase subunit 5 [K03883; EC 7.1.1.2]
- ND6 (2717274): NADH dehydrogenase subunit 6 [K03884; EC 7.1.1.2]
- NDUFS1 (101535652): NADH-ubiquinone oxidoreductase 75 kDa subunit, mitochondrial isoform X1 [K03934; EC 7.1.1.2]
- NDUFS2 (101516596): NADH dehydrogenase [ubiquinone] iron-sulfur protein 2, mitochondrial [K03935; EC 7.1.1.2]
- NDUFS3 (101524169): NADH dehydrogenase [ubiquinone] iron-sulfur protein 3, mitochondrial [K03936; EC 7.1.1.2]
- NDUFS4 (101521307): NADH dehydrogenase [ubiquinone] iron-sulfur protein 4, mitochondrial [K03937]
- NDUFS5 (101523703): NADH dehydrogenase [ubiquinone] iron-sulfur protein 5 [K03938]
- NDUFS6 (101535733): NADH dehydrogenase [ubiquinone] iron-sulfur protein 6, mitochondrial [K03939]
- NDUFS7 (101536539): NADH dehydrogenase [ubiquinone] iron-sulfur protein 7, mitochondrial [K03940; EC 7.1.1.2]
- NDUFS8 (101529822): NADH dehydrogenase [ubiquinone] iron-sulfur protein 8, mitochondrial [K03941; EC 7.1.1.2]
- NDUFV1 (101528278): NADH dehydrogenase [ubiquinone] flavoprotein 1, mitochondrial isoform X1 [K03942; EC 7.1.1.2]
- NDUFV2 (101522189): NADH dehydrogenase [ubiquinone] flavoprotein 2, mitochondrial [K03943; EC 7.1.1.2]
- NDUFA1 (101525197): NADH dehydrogenase [ubiquinone] 1 alpha subcomplex subunit 1 [K03945]
- NDUFA2 (101523365): NADH dehydrogenase [ubiquinone] 1 alpha subcomplex subunit 2 [K03946]
- NDUFA3 (101534341): NADH dehydrogenase [ubiquinone] 1 alpha subcomplex subunit 3 [K03947]
- COXFA4 (101519503): cytochrome c oxidase subunit NDUFA4 [K03948]
- COXFA4L2 (101521864): NADH dehydrogenase [ubiquinone] 1 alpha subcomplex subunit 4-like 2 [K03948]
- 101536286: NADH dehydrogenase (ubiquinone) 1 alpha subcomplex subunit 4 [K03948]
- NDUFA5 (101535919): NADH dehydrogenase [ubiquinone] 1 alpha subcomplex subunit 5 isoform X1 [K03949]
- 105942600: NADH dehydrogenase (ubiquinone) 1 alpha subcomplex subunit 5 [K03949]
- NDUFA6 (101535622): NADH dehydrogenase [ubiquinone] 1 alpha subcomplex subunit 6 isoform X2 [K03950]
- NDUFA7 (105942376): NADH dehydrogenase [ubiquinone] 1 alpha subcomplex subunit 7 [K03951]
- NDUFA8 (101535063): NADH dehydrogenase (ubiquinone) 1 alpha subcomplex subunit 8 [K03952]
- NDUFA9 (101529815): NADH dehydrogenase [ubiquinone] 1 alpha subcomplex subunit 9, mitochondrial [K03953]
- NDUFA10 (101517444): NADH dehydrogenase [ubiquinone] 1 alpha subcomplex subunit 10, mitochondrial [K03954]
- 101516919: NADH dehydrogenase (ubiquinone) 1 alpha/beta subcomplex 1, acyl-carrier protein [K03955]
- NDUFAB1 (101522479): acyl carrier protein, mitochondrial [K03955]
- 101522908: NADH dehydrogenase (ubiquinone) 1 alpha/beta subcomplex 1, acyl-carrier protein [K03955]
- NDUFA11 (101523318): NADH dehydrogenase [ubiquinone] 1 alpha subcomplex subunit 11 [K03956]
- NDUFB1 (101528550): NADH dehydrogenase [ubiquinone] 1 beta subcomplex subunit 1 [K03957]
- 105941651: NADH dehydrogenase (ubiquinone) 1 beta subcomplex subunit 1 [K03957]
- NDUFB2 (101526600): NADH dehydrogenase [ubiquinone] 1 beta subcomplex subunit 2, mitochondrial [K03958]
- NDUFB3 (101522263): NADH dehydrogenase [ubiquinone] 1 beta subcomplex subunit 3 [K03959]
- NDUFB4 (101532825): NADH dehydrogenase [ubiquinone] 1 beta subcomplex subunit 4 [K03960]
- NDUFB5 (101517919): NADH dehydrogenase [ubiquinone] 1 beta subcomplex subunit 5, mitochondrial isoform X1 [K03961]
- NDUFB6 (101524227): NADH dehydrogenase [ubiquinone] 1 beta subcomplex subunit 6 isoform X1 [K03962]
- NDUFB8 (101530589): NADH dehydrogenase [ubiquinone] 1 beta subcomplex subunit 8, mitochondrial [K03964]
- NDUFB9 (101520490): NADH dehydrogenase [ubiquinone] 1 beta subcomplex subunit 9 isoform X1 [K03965]
- NDUFB10 (101518340): NADH dehydrogenase [ubiquinone] 1 beta subcomplex subunit 10 [K03966]
- NDUFC1 (101525361): NADH dehydrogenase [ubiquinone] 1 subunit C1, mitochondrial [K03967]
- NDUFC2 (101525285): NADH dehydrogenase [ubiquinone] 1 subunit C2 isoform X1 [K03968]
- ADRB3 (101516551): beta-3 adrenergic receptor [K04143]
- CNR1 (101516409): cannabinoid receptor 1 isoform X1 [K04277]
- PRKACA (101516221): cAMP-dependent protein kinase catalytic subunit alpha [K04345; EC 2.7.11.11]
- 101525119: cAMP-dependent protein kinase catalytic subunit alpha-like [K04345; EC 2.7.11.11]
- PRKACB (101534210): cAMP-dependent protein kinase catalytic subunit beta isoform X1 [K04345; EC 2.7.11.11]
- FGFR1 (101534918): fibroblast growth factor receptor 1 isoform X1 [K04362; EC 2.7.10.1]
- GRB2 (101531037): growth factor receptor-bound protein 2 isoform X1 [K04364]
- RPS6KA6 (101516934): ribosomal protein S6 kinase alpha-6 isoform X1 [K04373; EC 2.7.11.1]
- RPS6KA1 (101518406): ribosomal protein S6 kinase alpha-1 isoform X1 [K04373; EC 2.7.11.1]
- RPS6KA2 (101522594): ribosomal protein S6 kinase alpha-2 isoform X1 [K04373; EC 2.7.11.1]
- RPS6KA3 (101533181): ribosomal protein S6 kinase alpha-3 isoform X1 [K04373; EC 2.7.11.1]
- MAP3K5 (101530376): mitogen-activated protein kinase kinase kinase 5 [K04426; EC 2.7.11.25]
- MAP2K3 (101517788): dual specificity mitogen-activated protein kinase kinase 3 [K04432; EC 2.7.12.2]
- MAPK11 (101524339): mitogen-activated protein kinase 11 [K04441; EC 2.7.11.24]
- MAPK12 (101524571): mitogen-activated protein kinase 12 isoform X1 [K04441; EC 2.7.11.24]
- MAPK14 (101525120): mitogen-activated protein kinase 14 isoform X1 [K04441; EC 2.7.11.24]
- MAPK13 (101525684): mitogen-activated protein kinase 13 [K04441; EC 2.7.11.24]
- ATF2 (101526116): cyclic AMP-dependent transcription factor ATF-2 isoform X1 [K04450]
- 101526074: neuroendocrine secretory protein 55-like [K04632]
- RPS6KB2 (101526118): ribosomal protein S6 kinase beta-2 [K04688; EC 2.7.11.1]
- RPS6KB1 (101528246): ribosomal protein S6 kinase beta-1 isoform X1 [K04688; EC 2.7.11.1]
- GCG (101522840): pro-glucagon [K05259]
- ACTG1 (101518086): actin, cytoplasmic 2 [K05692]
- ACTB (101525072): actin, cytoplasmic 1 [K05692]
- CREB1 (101532574): cyclic AMP-responsive element-binding protein 1 isoform X1 [K05870]
- LIPE (101528437): hormone-sensitive lipase [K07188; EC 3.1.1.79]
- 101525509: serine/threonine protein kinase OSK1-like [K07198; EC 2.7.11.31]
- PRKAA2 (101529543): 5'-AMP-activated protein kinase catalytic subunit alpha-2 [K07198; EC 2.7.11.31]
- PRKAA1 (101536083): 5'-AMP-activated protein kinase catalytic subunit alpha-1 isoform X1 [K07198; EC 2.7.11.31]
- PRKAB2 (101520164): 5'-AMP-activated protein kinase subunit beta-2 isoform X1 [K07199]
- PRKAB1 (101524207): 5'-AMP-activated protein kinase subunit beta-1 [K07199]
- PRKAG1 (101526129): 5'-AMP-activated protein kinase subunit gamma-1 isoform X1 [K07200]
- PRKAG3 (101530247): 5'-AMP-activated protein kinase subunit gamma-3 [K07200]
- PRKAG2 (101535143): 5'-AMP-activated protein kinase subunit gamma-2 isoform X1 [K07200]
- PPARGC1A (101527618): peroxisome proliferator-activated receptor gamma coactivator 1-alpha isoform X1 [K07202]
- MTOR (101525384): serine/threonine-protein kinase mTOR [K07203; EC 2.7.11.1]
- RPTOR (101536034): regulatory-associated protein of mTOR [K07204]
- TSC1 (101520687): hamartin [K07206]
- TSC2 (101519464): tuberin isoform X2 [K07207]
- RHEB (101535564): GTP-binding protein Rheb [K07208]
- PRKG1 (101526065): cGMP-dependent protein kinase 1 isoform X1 [K07376; EC 2.7.11.12]
- KRAS (101534080): GTPase KRas isoform X1 [K07827]
- NRAS (101524465): GTPase NRas [K07828]
- ADCY1 (101533323): adenylate cyclase type 1 [K08041; EC 4.6.1.1]
- ADCY2 (101528674): adenylate cyclase type 2 [K08042; EC 4.6.1.1]
- ADCY3 (101529277): adenylate cyclase type 3 isoform X1 [K08043; EC 4.6.1.1]
- ADCY4 (101527552): adenylate cyclase type 4 isoform X2 [K08044; EC 4.6.1.1]
- ADCY5 (101526286): adenylate cyclase type 5 [K08045; EC 4.6.1.1]
- ADCY6 (101528764): adenylate cyclase type 6 isoform X1 [K08046; EC 4.6.1.1]
- ADCY7 (101519430): adenylate cyclase type 7 [K08047; EC 4.6.1.1]
- ADCY8 (101523667): adenylate cyclase type 8 isoform X1 [K08048; EC 4.6.1.1]
- ADCY9 (101517485): adenylate cyclase type 9 [K08049; EC 4.6.1.1]
- MLST8 (101531258): target of rapamycin complex subunit LST8 isoform X2 [K08266]
- PPARG (101533802): peroxisome proliferator-activated receptor gamma isoform X1 [K08530]
- 101517526: carnitine O-palmitoyltransferase 1, liver isoform [K08765; EC 2.3.1.21]
- 101518024: carnitine O-palmitoyltransferase 1, liver isoform-like [K08765; EC 2.3.1.21]
- CPT2 (101522484): carnitine O-palmitoyltransferase 2, mitochondrial isoform X1 [K08766; EC 2.3.1.21]
- PLIN1 (101527026): perilipin-1 [K08768]
- UCP1 (101524178): mitochondrial brown fat uncoupling protein 1 [K08769]
- NDUFAF3 (101519954): NADH dehydrogenase [ubiquinone] 1 alpha subcomplex assembly factor 3 [K09008]
- CREB5 (101534608): cyclic AMP-responsive element-binding protein 5 isoform X1 [K09047]
- CREB3L4 (101523446): cyclic AMP-responsive element-binding protein 3-like protein 4 isoform X1 [K09048]
- CREB3L2 (101531761): cyclic AMP-responsive element-binding protein 3-like protein 2 [K09048]
- CREB3L1 (101532689): cyclic AMP-responsive element-binding protein 3-like protein 1 [K09048]
- CREB3 (101532921): cyclic AMP-responsive element-binding protein 3 [K09048]
- CREB3L3 (101533371): cyclic AMP-responsive element-binding protein 3-like protein 3 [K09048]
- 101523050: adenylate cyclase type 10 [K11265; EC 4.6.1.1]
- ACTL6A (101518318): actin-like protein 6A isoform X1 [K11340]
- NDUFB11 (101527720): NADH dehydrogenase [ubiquinone] 1 beta subcomplex subunit 11, mitochondrial isoform X2 [K11351]
- NDUFA12 (101518780): NADH dehydrogenase [ubiquinone] 1 alpha subcomplex subunit 12 [K11352]
- NDUFA13 (101526271): NADH dehydrogenase [ubiquinone] 1 alpha subcomplex subunit 13 [K11353]
- SIRT6 (101529078): NAD-dependent protein deacetylase sirtuin-6 isoform X1 [K11416; EC 2.3.1.286]
- KDM1A (101536443): lysine-specific histone demethylase 1A [K11450; EC 1.14.99.66]
- SMARCA4 (101516138): transcription activator BRG1 [K11647; EC 5.6.2.-]
- SMARCA2 (101526342): probable global transcription activator SNF2L2 isoform X1 [K11647; EC 5.6.2.-]
- SMARCB1 (101530636): SWI/SNF-related matrix-associated actin-dependent regulator of chromatin subfamily B member 1 isoform X1 [K11648]
- SMARCC2 (101519290): SWI/SNF complex subunit SMARCC2 [K11649]
- SMARCC1 (101531723): SWI/SNF complex subunit SMARCC1 [K11649]
- SMARCD1 (101517872): SWI/SNF-related matrix-associated actin-dependent regulator of chromatin subfamily D member 1 [K11650]
- SMARCD2 (101530733): SWI/SNF-related matrix-associated actin-dependent regulator of chromatin subfamily D member 2 [K11650]
- SMARCD3 (101536701): SWI/SNF-related matrix-associated actin-dependent regulator of chromatin subfamily D member 3 [K11650]
- SMARCE1 (101531149): SWI/SNF-related matrix-associated actin-dependent regulator of chromatin subfamily E member 1 [K11651]
- ACTL6B (101529370): actin-like protein 6B [K11652]
- ARID1A (101518008): AT-rich interactive domain-containing protein 1A isoform X1 [K11653]
- ARID1B (101527927): AT-rich interactive domain-containing protein 1B isoform X1 [K11653]
- NPR1 (101521077): atrial natriuretic peptide receptor 1 [K12323; EC 4.6.1.2]
- NPPA (101524664): natriuretic peptides A [K12334]
- NPPB (101524434): natriuretic peptide B [K12335]
- FRS2 (101520000): fibroblast growth factor receptor substrate 2 [K12461]
- SLC25A20 (101535349): solute carrier family 25 (mitochondrial carnitine/acylcarnitine transporter), member 20 [K15109]
- KDM3B (101516112): lysine-specific demethylase 3B isoform X1 [K15601; EC 1.14.11.65]
- KDM3A (101524889): lysine-specific demethylase 3A [K15601; EC 1.14.11.65]
- AKT1S1 (101519220): proline-rich AKT1 substrate 1 [K16184]
- 101534077: bone morphogenetic protein 8 [K16622]
- PNPLA2 (101521600): patatin-like phospholipase domain-containing protein 2 [K16816; EC 3.1.1.3]
- 101516140: mitochondrial inner membrane protein COX18 [K17797]
- NDUFAF1 (101525642): NADH dehydrogenase [ubiquinone] 1 alpha subcomplex assembly factor 1 [K18159]
- NDUFAF2 (101528395): NADH dehydrogenase [ubiquinone] 1 alpha subcomplex assembly factor 2 [K18160]
- NDUFAF4 (101531073): NADH dehydrogenase [ubiquinone] 1 alpha subcomplex assembly factor 4 [K18161]
- 101520153: NADH dehydrogenase [ubiquinone] 1 alpha subcomplex assembly factor 6 [K18163]
- NDUFAF6 (101521211): NADH dehydrogenase [ubiquinone] 1 alpha subcomplex assembly factor 6 [K18163]
- NDUFAF7 (101531248): NADH dehydrogenase [ubiquinone] 1 alpha subcomplex assembly factor 7 [K18164]
- 101521791: cytochrome c oxidase assembly factor 1 [K18173]
- 101532333: cytochrome c oxidase assembly factor 3, animal type [K18175]
- 101529707: cytochrome c oxidase assembly factor 4 [K18177]
- 101529659: cytochrome c oxidase assembly factor 6 [K18179]
- 101524640: cytochrome c oxidase assembly factor 7 [K18180]
- 101519431: cytochrome c oxidase assembly protein subunit 16 [K18182]
- 101536218: cytochrome c oxidase assembly protein subunit 19 [K18183]
- 101524293: cytochrome c oxidase assembly protein subunit 20 [K18184]
- PRKG2 (101534728): cGMP-dependent protein kinase 2 isoform X1 [K19477; EC 2.7.11.12]
- CPT1B (101526250): carnitine O-palmitoyltransferase 1, muscle isoform isoform X1 [K19523; EC 2.3.1.21]
- CPT1C (101528514): carnitine O-palmitoyltransferase 1, brain isoform [K19524; EC 2.3.1.21]
- DPF1 (101516458): zinc finger protein neuro-d4 isoform X3 [K22198]
- DPF3 (101534613): zinc finger protein DPF3 isoform X1 [K22198]
- KLB (101524689): beta-klotho [K22404]
- PRDM16 (101533206): histone-lysine N-methyltransferase PRDM16 [K22410; EC 2.1.1.367]
- ZNF516 (101520073): zinc finger protein 516 [K22411]
- FGF21 (101533375): fibroblast growth factor 21 [K22429]

The pathway described above: Thermogenesis - Ochotona princeps (American pika)
KEGG pathway opi04714
Class: Organismal Systems > Environmental adaptation
